Organism: Allosphingosinicella indica. Proteins placed by automatic annotation (unreviewed entries).

Sub-pathway: isocitrate from oxaloacetate
Step 1 of 2: citrate synthase (unknown stereospecificity) (EC 2.3.3.16); citrate (Si)-synthase (EC 2.3.3.1). Genes: SAMN06295910_2385 (A0A1X7GWT6)
  oxaloacetate + acetyl-CoA + H2O = citrate + CoA + H(+) [RHEA:16845]
Step 2 of 2: aconitate hydratase (EC 4.2.1.3); 2-methylisocitrate dehydratase (EC 4.2.1.99). Genes: SAMN06295910_0880 (A0A1X7G0N1)
  citrate = D-threo-isocitrate [RHEA:10336]
  (2S,3R)-3-hydroxybutane-1,2,3-tricarboxylate = 2-methyl-cis-aconitate + H2O [RHEA:17941]

Sub-pathway: succinate from succinyl-CoA (ligase route)
Step 1 of 1: succinate--CoA ligase (ADP-forming) (EC 6.2.1.5); succinate--CoA ligase (GDP-forming) (EC 6.2.1.4). Genes: sucD (SAMN06295910_1022, A0A1X7G3Z2)
  succinate + ATP + CoA = succinyl-CoA + ADP + phosphate [RHEA:17661]
  GTP + succinate + CoA = succinyl-CoA + GDP + phosphate [RHEA:22120]
Step 1 of 1: succinate--CoA ligase (ADP-forming) (EC 6.2.1.5); succinate--CoA ligase (GDP-forming) (EC 6.2.1.4); malate--CoA ligase (EC 6.2.1.9). Genes: sucC (SAMN06295910_0874, A0A1X7G1W9)
  succinate + ATP + CoA = succinyl-CoA + ADP + phosphate [RHEA:17661]
  GTP + succinate + CoA = succinyl-CoA + GDP + phosphate [RHEA:22120]
  (S)-malate + ATP + CoA = (S)-malyl-CoA + ADP + phosphate [RHEA:26193]

Sub-pathway: fumarate from succinate (eukaryal route)
Step 1 of 1: succinate dehydrogenase (EC 1.3.5.1). Genes: SAMN06295910_1006 (A0A1X7G1Y0), SAMN06295910_1015 (A0A1X7G3F4)
  a quinone + succinate = fumarate + a quinol [RHEA:40523]

Sub-pathway: (S)-malate from fumarate
Step 1 of 1: fumarate hydratase (EC 4.2.1.2). Genes: fumC (SAMN06295910_1754, A0A1X7GIN5)
  (S)-malate = fumarate + H2O [RHEA:12460]

Not placed at a step:
Other members. Genes: SAMN06295910_1005 (A0A1X7G1U5)

Pathway: tricarboxylic acid cycle (carbohydrate metabolism) in Allosphingosinicella indica.
